L-lysine degradation via saccharopine pathway in Cohnella fermenti

Class: Amino-acid degradation. Proteins placed by automatic annotation (unreviewed entries).

Sub-pathway: glutaryl-CoA from L-lysine
Step 6 of 6: dihydrolipoyllysine-residue succinyltransferase (EC 2.3.1.61). Genes: odhB (E6C55_17805, A0A4S4BPV1)
  N(6)-[(R)-dihydrolipoyl]-L-lysyl-[protein] + succinyl-CoA = N(6)-[(R)-S(8)-succinyldihydrolipoyl]-L-lysyl-[protein] + CoA [RHEA:15213]
